7-cyano-7-deazaguanine biosynthesis in Spirosoma endbachense

Class: Purine metabolism. Proteins placed by automatic annotation (unreviewed entries).

Member: 6-carboxytetrahydropterin synthase (EC 4.1.2.50). Genes: GJR95_07155 (A0A6P1VTV7), GJR95_19590 (A0A6P1VYB5)
  7,8-dihydroneopterin 3'-triphosphate + H2O = 6-carboxy-5,6,7,8-tetrahydropterin + triphosphate + acetaldehyde + 2 H(+) [RHEA:27966]
Member: 7-carboxy-7-deazaguanine synthase (EC 4.3.99.3). Genes: queE (GJR95_00775, A0A6P1W980)
  6-carboxy-5,6,7,8-tetrahydropterin + H(+) = 7-carboxy-7-carbaguanine + NH4(+) [RHEA:27974]
